Clusters of the STRING functional association network
Organism: Vibrio mimicus
Each line gives the genes, then the name.

VM_13320, VM_13325, VM_13330, VM_13335, VM_13340 -> Mixed, incl. Helix-turn-helix XRE-family like proteins, and Phosphorylation
VM_12870, VM_12875, VM_12880, VM_12885, VM_12890, VM_12895, VM_14895, VM_14900, VM_14905, VM_14910, gabD-2, VM_14920, VM_14925, VM_14930, VM_14935, VM_14940, VM_14945, VM_14950, VM_14955, VM_14960, VM_15030, VM_15035, VM_15040 -> Mixed, incl. DNA-templated DNA replication, and Endodeoxyribonuclease activity
VM_14895, VM_14900, VM_14905, VM_14910, gabD-2, VM_14920, VM_14925, VM_14930, VM_14935, VM_14940, VM_14945, VM_14950, VM_14955, VM_14960 -> Mixed, incl. Endodeoxyribonuclease activity, and DJ-1/PfpI
VM_14920, VM_14925, VM_14930, VM_14935, VM_14940, VM_14945 -> Mixed, incl. Domain of unknown function (DUF4365), and Restriction endodeoxyribonuclease activity
VM_14895, VM_14900, VM_14905, VM_14910, gabD-2 -> Mixed, incl. DJ-1/PfpI, and Flavodoxin
VM_12870, VM_12875, VM_12880, VM_12885, VM_12890, VM_12895 -> Mixed, incl. DNA primase activity, and DNA polymerase activity
VM_10895, VM_12625, VM_12630, VM_12635, VM_12640, VM_12645, VM_12650, VM_12655, VM_12660, VM_12665, VM_12850, VM_12855, VM_12860 -> Mixed, incl. Viral latency, and Response to X-ray
VM_10895, VM_12625, VM_12655, VM_12660, VM_12665 -> Viral latency, and tRNA wobble uridine modification
VM_12630, VM_12635, VM_12640, VM_12645, VM_12650 -> Mixed, incl. Response to X-ray, and Region found in RelA / SpoT proteins
VM_15110, VM_15115, VM_15120, VM_15125, VM_15130, VM_15135, VM_15140, VM_15145, VM_15150, VM_15155, VM_15160, VM_15165, VM_15170, VM_15255, VM_15260, VM_15265, VM_15270, VM_15275, VM_15310, VM_15315, VM_15320, VM_15325, VM_15390, VM_15395, VM_15400, VM_15405, VM_15410, VM_15415, VM_15420, VM_15425, VM_15430, VM_15475, VM_16915, VM_17575, VM_17580, VM_18895, VM_19580, VM_20735, VM_20740, VM_20745, VM_20750, VM_20755 -> Mixed, incl. N-acetyltransferase activity, and ParE toxin of type II toxin-antitoxin system, parDE
VM_15110, VM_15115, VM_15120, VM_15125, VM_15130, VM_15135, VM_15140, VM_15145, VM_15150, VM_15155, VM_15160, VM_15165, VM_15170, VM_15255, VM_15260, VM_15265, VM_15270, VM_15275, VM_15310, VM_15315, VM_15320, VM_15325, VM_15430, VM_15475, VM_16915, VM_17575, VM_17580, VM_18895, VM_19580, VM_20735, VM_20740, VM_20745, VM_20750, VM_20755 -> Mixed, incl. N-acetyltransferase activity, and ParE toxin of type II toxin-antitoxin system, parDE
VM_15110, VM_15115, VM_15120, VM_15125, VM_15130, VM_15135, VM_15140, VM_15145, VM_15150, VM_15155, VM_15160, VM_15165, VM_15170, VM_15430, VM_15475, VM_16915, VM_17575, VM_17580, VM_18895, VM_19580, VM_20735, VM_20740, VM_20745, VM_20750, VM_20755 -> Mixed, incl. N-acetyltransferase activity, and Protein of unknown function, DUF645
VM_15130, VM_15135, VM_15140, VM_15145, VM_15150, VM_15155, VM_15160, VM_15165, VM_15170, VM_15475, VM_20745, VM_20750, VM_20755 -> Mixed, incl. Acetyltransferase (GNAT) domain, and Organelle membrane
VM_15130, VM_15135, VM_15140, VM_15145, VM_15150, VM_15475 -> Acetyltransferase (GNAT) domain, and Acetyltransferase (GNAT) family
VM_15110, VM_15115, VM_15120, VM_15125, VM_15430, VM_16915, VM_17575, VM_17580, VM_18895, VM_19580, VM_20735, VM_20740 -> Mixed, incl. Acetyltransferase (GNAT) domain, and PKD/Chitinase domain
VM_16915, VM_17575, VM_17580, VM_18895, VM_19580 -> Mixed, incl. PKD/Chitinase domain, and Transmembrane secretion effector
uvrC, uvrB, uvrA, uvrD, rep -> DNA excision, and DNA helicase, UvrD/REP type
VM_15255, VM_15260, VM_15265, VM_15270, VM_15275 -> Mixed, incl. Domain of unknown function (DUF4365), and ParE toxin of type II toxin-antitoxin system, parDE
VM_15390, VM_15395, VM_15400, VM_15405, VM_15410 -> Mixed, incl. Coenzyme F420 binding
VM_07925, VM_07940, VM_07945, VM_09375, VM_15200, VM_15205, VM_15210, VM_15465, VM_15470, VM_15485, VM_15490, VM_15505, VM_15770, VM_15775, VM_15780, VM_17570, VM_18950, VM_18955, VM_18960, VM_18965, VM_19595, VM_19600 -> Mostly uncharacterized, incl. CcdB protein, and Regulation of growth
VM_15200, VM_15205, VM_15210, VM_15465, VM_15470, VM_15485, VM_15490, VM_15505, VM_15770, VM_15775, VM_15780 -> Mixed, incl. CcdB protein, and Regulation of growth
VM_15200, VM_15205, VM_15210, VM_15465, VM_15470 -> CcdB protein, and Regulation of growth
VM_07925, VM_07940, VM_07945, VM_18950, VM_18955, VM_18960, VM_18965 -> Mixed, incl. Host cell membrane, and MAPEG family
VM_04380, VM_04395, VM_07995, VM_08000, VM_12925, VM_13710, VM_15175, VM_15180, VM_15185, VM_15190, VM_15195, VM_15285, VM_15295, VM_15300, VM_15305, VM_16505, VM_16510, VM_16515, VM_16520, VM_16525, VM_16530, VM_16535, VM_16540, VM_16545, VM_17890 -> Mostly uncharacterized, incl. Acetyltransferase (GNAT) domain, and MAPEG family
VM_04380, VM_04395, VM_07995, VM_08000, VM_12925, VM_13710, VM_15285, VM_15295, VM_15300, VM_15305, VM_16505, VM_16510, VM_16515, VM_16520, VM_16525, VM_16530, VM_16535, VM_16540, VM_16545, VM_17890 -> Mostly uncharacterized, incl. Acetyltransferase (GNAT) domain, and Glycine transporter
VM_04380, VM_04395, VM_07995, VM_08000, VM_12925, VM_16505, VM_16510, VM_16515, VM_16520, VM_16525, VM_16530, VM_16535, VM_16540, VM_16545, VM_17890 -> Mixed, incl. Acetyltransferase (GNAT) domain, and Glycine transporter
VM_16510, VM_16515, VM_16520, VM_16525, VM_16530 -> Mixed, incl. Acetyltransferase (GNAT) domain, and DinB/YfiT-like putative metalloenzymes
VM_04380, VM_04395, VM_07995, VM_08000, VM_12925, VM_17890 -> Mixed, incl. Glycine transporter, and Alkanesulfonate transport
VM_13710, VM_15285, VM_15295, VM_15300, VM_15305 -> Mixed, incl. Protein of unknown function DUF645, and Carbon-oxygen lyase activity, acting on phosphates
VM_15175, VM_15180, VM_15185, VM_15190, VM_15195 -> Mixed, incl. MAPEG family, and Acetyltransferase (GNAT) family
VM_04150, VM_04155, VM_04160, VM_04165, VM_04170, VM_19015, VM_19020, VM_19025, VM_19030, VM_19035, VM_19040 -> Mostly uncharacterized, incl. SCO1/SenC, and Pfam phage integrase family
VM_04150, VM_04155, VM_04160, VM_04165, VM_04170 -> Mixed, incl. SCO1/SenC, and Pfam phage integrase family
dnaA, recF, ruvC, ruvA, ruvB, VM_16170 -> Holliday junction resolvase complex, and SOS response
VM_06015, VM_06020, VM_06025, VM_06030, VM_06035, VM_06040, VM_06045, VM_15940, VM_15945, VM_15950, VM_15955, VM_15960, VM_15965, VM_15970, VM_15975, VM_15980, VM_15985, VM_15990, VM_15995, VM_16000, VM_16005, VM_16010, VM_16015, VM_16020, VM_16025, VM_16030, VM_16035, VM_16040 -> Mostly uncharacterized, incl. Helicase HerA, central domain, and Domain of unknown function (DUF3850)
VM_15940, VM_15945, VM_15950, VM_15955, VM_15960, VM_15965, VM_15970, VM_15975, VM_15980, VM_15985, VM_15990, VM_15995, VM_16000, VM_16005, VM_16010, VM_16015, VM_16020, VM_16025, VM_16030, VM_16035, VM_16040 -> Mostly uncharacterized, incl. Helicase HerA, central domain, and Domain of unknown function (DUF3850)
VM_16000, VM_16005, VM_16010, VM_16015, VM_16020, VM_16025, VM_16030, VM_16035, VM_16040 -> Uncharacterized
VM_15955, VM_15960, VM_15965, VM_15970, VM_15975, VM_15980, VM_15985 -> Mostly uncharacterized, incl. Helicase HerA, central domain
VM_06015, VM_06020, VM_06025, VM_06030, VM_06035 -> Mixed, incl. 37-kD nucleoid-associated bacterial protein, and Region found in RelA / SpoT proteins
VM_13360, VM_13365, VM_13370, VM_13375, VM_13380 -> DNA integration
gyrB, parE, parC, yacG, gyrA -> DNA topoisomerase, type IIA-like domain superfamily
